# Ubiquinone and other terpenoid-quinone biosynthesis - Janibacter sp. YB324
KEGG pathway jay00130
Organism: Janibacter sp. YB324 (Prokaryotes > Bacteria > Actinomycetota > Janibacter)
Genes are placed on KEGG's reference pathway by orthology. The organism may not use every step.
Only part of this genome's gene assignments is listed here.
Class: Metabolism > Metabolism of cofactors and vitamins

Ubiquinone (UQ), also called coenzyme Q, and plastoquinone (PQ) are electron carriers in oxidative phosphorylation and photosynthesis, respectively. The quinoid nucleus of ubiquinone is derived from the shikimate pathway; 4-hydroxybenzoate is directly formed from chorismate in bacteria, while it can be formed from either chorismate or tyrosine in yeast. The following biosynthesis of terpenoid moiety involves reactions of prenylation, decarboxylation, and three hydroxylations alternating with three methylations. The order of these reactions are somewhat different between bacteria and yeast. Phylloquinone (vitamin K1), menaquinone (vitamin K2), and tocopherol (vitamin E) are fat-soluble vitamins. Phylloquinone is a compound present in all photosynthetic plants serving as a cofactor for photosystem I-mediated electron transport. Menaquinone is an obligatory component of the electron-transfer pathway in bacteria.

Menaquinone biosynthesis, chorismate (+ polyprenyl-PP) => menaquinol (module M00116, partly present):
1) Chorismate <=> Isochorismate (R01717, EC 5.4.4.2). Catalysed by menaquinone-specific isochorismate synthase: H7A72_02315.
2) Isochorismate => 2-Succinyl-5-enolpyruvyl-6-hydroxy-3-cyclohexene-1-carboxylate. Isochorismate + 2-Oxoglutarate <=> 2-Succinyl-5-enolpyruvyl-6-hydroxy-3-cyclohexene-1-carboxylate + CO2 (R08165, EC 2.2.1.9). Catalysed by 2-succinyl-5-enolpyruvyl-6-hydroxy-3-cyclohexene-1-carboxylate synthase: menD (H7A72_02310).
3) 2-Succinyl-5-enolpyruvyl-6-hydroxy-3-cyclohexene-1-carboxylate => (1R,6R)-6-Hydroxy-2-succinylcyclohexa-2,4-diene-1-carboxylate. Reaction R08166.
4) (1R,6R)-6-Hydroxy-2-succinylcyclohexa-2,4-diene-1-carboxylate => 2-Succinylbenzoate. 2-Succinylbenzoate + H2O <=> (1R,6R)-6-Hydroxy-2-succinylcyclohexa-2,4-diene-1-carboxylate (R04031, EC 4.2.1.113). Catalysed by o-succinylbenzoate synthase: H7A72_02295.
5) 2-Succinylbenzoate => 2-Succinylbenzoyl-CoA. ATP + 2-Succinylbenzoate + CoA <=> AMP + Diphosphate + 2-Succinylbenzoyl-CoA (R04030, EC 6.2.1.26). Catalysed by o-succinylbenzoate---CoA ligase: H7A72_02230.
6) 2-Succinylbenzoyl-CoA <=> 1,4-Dihydroxy-2-naphthoyl-CoA. 2-Succinylbenzoyl-CoA <=> 1,4-Dihydroxy-2-naphthoyl-CoA + H2O (R07263, EC 4.1.3.36). Catalysed by naphthoate synthase: H7A72_02270.
7) 1,4-Dihydroxy-2-naphthoyl-CoA => 1,4-Dihydroxy-2-naphthoate. Reaction R07262.
8) 1,4-Dihydroxy-2-naphthoate + all-trans-Polyprenyl diphosphate => Demethylmenaquinol. all-trans-Polyprenyl diphosphate + 1,4-Dihydroxy-2-naphthoate <=> Demethylmenaquinol + Diphosphate + CO2 (R10757, EC 2.5.1.74). Catalysed by 1,4-dihydroxy-2-naphthoate polyprenyltransferase: H7A72_02225.
9) Demethylmenaquinol => Menaquinol. Demethylmenaquinol + S-Adenosyl-L-methionine <=> Menaquinol + S-Adenosyl-L-homocysteine (R09736, EC 2.1.1.163). Catalysed by demethylmenaquinone methyltransferase / 2-methoxy-6-polyprenyl-1,4-benzoquinol methylase: H7A72_02320.

Further reactions:
  2-Methoxy-6-all-trans-polyprenyl-1,4-benzoquinol => 5-Methoxy-2-methyl-3-(all-trans-polyprenyl)benzene-1,4-diol. S-Adenosyl-L-methionine + 2-Methoxy-6-all-trans-polyprenyl-1,4-benzoquinol <=> S-Adenosyl-L-homocysteine + 5-Methoxy-2-methyl-3-(all-trans-polyprenyl)benzene-1,4-diol (R09737, EC 2.1.1.201). Catalysed by demethylmenaquinone methyltransferase / 2-methoxy-6-polyprenyl-1,4-benzoquinol methylase: H7A72_02320.
  Phylloquinone => Phylloquinol. Phylloquinone + NADH + H+ <=> Phylloquinol + NAD+ (R03816, EC 1.6.5.2). Catalysed by NAD(P)H dehydrogenase (quinone): H7A72_00635.
  Menaquinone => Menaquinol. Menaquinone + H+ + NADH <=> Menaquinol + NAD+ (R02964, EC 1.6.5.2). Catalysed by NAD(P)H dehydrogenase (quinone): H7A72_00635.
  3-(4-Hydroxyphenyl)pyruvate => Homogentisate. 3-(4-Hydroxyphenyl)pyruvate + Oxygen <=> Homogentisate + CO2 (R02521, EC 1.13.11.27). Catalysed by 4-hydroxyphenylpyruvate dioxygenase: hppD (H7A72_10915).
  2-Polyprenyl-6-methoxy-1,4-benzoquinone + S-Adenosyl-L-methionine <=> 2-Polyprenyl-3-methyl-6-methoxy-1,4-benzoquinone + S-Adenosyl-L-homocysteine (R08774). Catalysed by demethylmenaquinone methyltransferase / 2-methoxy-6-polyprenyl-1,4-benzoquinol methylase: H7A72_02320.
